Lipoic acid metabolism - Sphingopyxis fribergensis
KEGG pathway sphk00785
Organism: Sphingopyxis fribergensis (Prokaryotes > Bacteria > Alphaproteobacteria > Sphingopyxis)
The steps and any description are KEGG's general ones. This genome's genes are matched to them by orthology.
Class: Metabolism > Metabolism of cofactors and vitamins

[Pyruvate oxidation, pyruvate => acetyl-CoA (module M00307, complete in this genome)]
(1) Pyruvate + Thiamin diphosphate => 2-(alpha-Hydroxyethyl)thiamine diphosphate. Pyruvate + Thiamin diphosphate <=> 2-(alpha-Hydroxyethyl)thiamine diphosphate + CO2 (R00014, EC 1.2.4.1). Catalysed by pyruvate dehydrogenase E1 component subunit alpha: pdhA (SKP52_07195); pyruvate dehydrogenase E1 component subunit beta: pdhB (SKP52_07200).
(2) 2-(alpha-Hydroxyethyl)thiamine diphosphate + Enzyme N6-(lipoyl)lysine <=> [Dihydrolipoyllysine-residue acetyltransferase] S-acetyldihydrolipoyllysine + Thiamin diphosphate (R03270, EC 1.2.4.1). Catalysed by pyruvate dehydrogenase E1 component subunit alpha: pdhA; pyruvate dehydrogenase E1 component subunit beta: pdhB.
(3) [Dihydrolipoyllysine-residue acetyltransferase] S-acetyldihydrolipoyllysine => Acetyl-CoA + Enzyme N6-(dihydrolipoyl)lysine. Acetyl-CoA + Enzyme N6-(dihydrolipoyl)lysine <=> CoA + [Dihydrolipoyllysine-residue acetyltransferase] S-acetyldihydrolipoyllysine (R02569, EC 2.3.1.12). Catalysed by pyruvate dehydrogenase E2 component (dihydrolipoyllysine-residue acetyltransferase): SKP52_08850.
* Alternative to steps 1-3: Pyruvate => Acetyl-CoA. Pyruvate + CoA + NAD+ <=> Acetyl-CoA + CO2 + NADH + H+ (R00209, EC 1.2.1.104). Catalysed by pyruvate dehydrogenase E1 component subunit alpha: pdhA; pyruvate dehydrogenase E1 component subunit beta: pdhB; dihydrolipoyl dehydrogenase: lpd (SKP52_08840), lpd3 (SKP52_03360); pyruvate dehydrogenase E2 component (dihydrolipoyllysine-residue acetyltransferase): SKP52_08850.
(4) Enzyme N6-(dihydrolipoyl)lysine <=> Enzyme N6-(lipoyl)lysine. Enzyme N6-(dihydrolipoyl)lysine + NAD+ <=> Enzyme N6-(lipoyl)lysine + NADH + H+ (R07618, EC 1.8.1.4). Catalysed by dihydrolipoyl dehydrogenase: lpd, lpd3.

[Lipoic acid biosynthesis, plants and bacteria, octanoyl-ACP => dihydrolipoyl-E2/H (module M00881, complete in this genome)]
(1) Octanoyl-[acp] => [Lipoyl-carrier protein E2]-N6-octanoyl-L-lysine. Octanoyl-[acp] + Lipoyl-carrier protein E2 <=> [Lipoyl-carrier protein E2]-N6-octanoyl-L-lysine + Acyl-carrier protein (R12427, EC 2.3.1.181). Catalysed by lipoyl(octanoyl) transferase: lipB (SKP52_07745).
(2) [Lipoyl-carrier protein E2]-N6-octanoyl-L-lysine => Enzyme N6-(dihydrolipoyl)lysine. [Lipoyl-carrier protein E2]-N6-octanoyl-L-lysine + [Fe-S] cluster scaffold protein carrying a [4Fe-4S]2+ cluster + 2 S-Adenosyl-L-methionine + 2 Reduced [2Fe-2S] ferredoxin + 8 H+ <=> Enzyme N6-(dihydrolipoyl)lysine + [Fe-S] cluster scaffold protein + 2 Hydrogen sulfide + 4 Fe2+ + 2 L-Methionine + 2 5'-Deoxyadenosine + 2 Oxidized [2Fe-2S] ferredoxin (R12423, EC 2.8.1.8). Catalysed by lipoyl synthase: lipA (SKP52_08660).
(3) From the substrate of step 1: Octanoyl-[acp] => [Glycine cleavage system H]-N6-octanoyl-L-lysine. Octanoyl-[acp] + Glycine cleavage system H <=> [Glycine cleavage system H]-N6-octanoyl-L-lysine + Acyl-carrier protein (R12428, EC 2.3.1.181). Catalysed by lipoyl(octanoyl) transferase: lipB.
(4) [Glycine cleavage system H]-N6-octanoyl-L-lysine => Dihydrolipoylprotein. [Glycine cleavage system H]-N6-octanoyl-L-lysine + [Fe-S] cluster scaffold protein carrying a [4Fe-4S]2+ cluster + 2 S-Adenosyl-L-methionine + 2 Reduced [2Fe-2S] ferredoxin + 8 H+ <=> Dihydrolipoylprotein + [Fe-S] cluster scaffold protein + 2 Hydrogen sulfide + 4 Fe2+ + 2 L-Methionine + 2 5'-Deoxyadenosine + 2 Oxidized [2Fe-2S] ferredoxin (R12424, EC 2.8.1.8). Catalysed by lipoyl synthase: lipA.

[Glycine cleavage system (module M00621, complete in this genome)]
(1) Glycine + Lipoylprotein <=> [Protein]-S8-aminomethyldihydrolipoyllysine + CO2 (R03425, EC 1.4.4.2). Catalysed by glycine cleavage system P protein (glycine dehydrogenase) subunit 1: gcvPA (SKP52_14740); glycine cleavage system P protein (glycine dehydrogenase) subunit 2: gcvPB (SKP52_14735).
(2) [Protein]-S8-aminomethyldihydrolipoyllysine + Tetrahydrofolate <=> Dihydrolipoylprotein + 5,10-Methylenetetrahydrofolate + Ammonia (R04125, EC 2.1.2.10). Catalysed by glycine cleavage system T protein (aminomethyltransferase): gcvT (SKP52_14755).
(3) Dihydrolipoylprotein <=> Lipoylprotein. Dihydrolipoylprotein + NAD+ <=> Lipoylprotein + NADH + H+ (R03815, EC 1.8.1.4). Catalysed by dihydrolipoyl dehydrogenase: lpd, lpd3.
(4) From the substrate of step 2: Glycine + Tetrahydrofolate => Ammonia + 5,10-Methylenetetrahydrofolate. Glycine + Tetrahydrofolate + NAD+ <=> 5,10-Methylenetetrahydrofolate + Ammonia + CO2 + NADH + H+ (R01221, EC 1.4.1.27). Catalysed by glycine cleavage system P protein (glycine dehydrogenase) subunit 1: gcvPA; glycine cleavage system P protein (glycine dehydrogenase) subunit 2: gcvPB; dihydrolipoyl dehydrogenase: lpd, lpd3; glycine cleavage system T protein (aminomethyltransferase): gcvT; glycine cleavage system H protein: SKP52_14750.

[Further reactions]
* Links Enzyme N6-(dihydrolipoyl)lysine + 2-Methylpropanoyl-CoA and [Dihydrolipoyllysine-residue (2-methylpropanoyl)transferase] S-(2-methylpropanoyl)dihydrolipoyllysine. 2-Methylpropanoyl-CoA + Enzyme N6-(dihydrolipoyl)lysine <=> CoA + [Dihydrolipoyllysine-residue (2-methylpropanoyl)transferase] S-(2-methylpropanoyl)dihydrolipoyllysine (R02662, EC 2.3.1.168). Catalysed by 2-oxoisovalerate dehydrogenase E2 component (dihydrolipoyl transacylase): bkdB (SKP52_08360).
* Links Enzyme N6-(dihydrolipoyl)lysine + (S)-2-Methylbutanoyl-CoA and [Dihydrolipoyllysine-residue (2-methylpropanoyl)transferase] S-(2-methylbutanoyl)dihydrolipoyllysine. (S)-2-Methylbutanoyl-CoA + Enzyme N6-(dihydrolipoyl)lysine <=> CoA + [Dihydrolipoyllysine-residue (2-methylpropanoyl)transferase] S-(2-methylbutanoyl)dihydrolipoyllysine (R03174, EC 2.3.1.168). Catalysed by 2-oxoisovalerate dehydrogenase E2 component (dihydrolipoyl transacylase): bkdB.
* Links Enzyme N6-(dihydrolipoyl)lysine + 3-Methylbutanoyl-CoA and [Dihydrolipoyllysine-residue (2-methylpropanoyl)transferase] S-(3-methylbutanoyl)dihydrolipoyllysine. 3-Methylbutanoyl-CoA + Enzyme N6-(dihydrolipoyl)lysine <=> CoA + [Dihydrolipoyllysine-residue (2-methylpropanoyl)transferase] S-(3-methylbutanoyl)dihydrolipoyllysine (R04097, EC 2.3.1.168). Catalysed by 2-oxoisovalerate dehydrogenase E2 component (dihydrolipoyl transacylase): bkdB.
* 2-Oxoglutarate + Thiamin diphosphate => 3-Carboxy-1-hydroxypropyl-ThPP. 2-Oxoglutarate + Thiamin diphosphate <=> 3-Carboxy-1-hydroxypropyl-ThPP + CO2 (R00621, EC 1.2.4.2). Catalysed by 2-oxoglutarate dehydrogenase E1 component: sucA (SKP52_03345).
* 3-Carboxy-1-hydroxypropyl-ThPP + Enzyme N6-(lipoyl)lysine <=> [Dihydrolipoyllysine-residue succinyltransferase] S-succinyldihydrolipoyllysine + Thiamin diphosphate (R03316, EC 1.2.4.2). Catalysed by 2-oxoglutarate dehydrogenase E1 component: sucA.
* Links Thiamin diphosphate + 3-Methyl-2-oxobutanoic acid and 2-Methyl-1-hydroxypropyl-ThPP. 3-Methyl-2-oxobutanoic acid + Thiamin diphosphate <=> 2-Methyl-1-hydroxypropyl-ThPP + CO2 (R07599, EC 1.2.4.4). Catalysed by 2-oxoisovalerate dehydrogenase E1 component subunit alpha: bkdA1 (SKP52_08350); 2-oxoisovalerate dehydrogenase E1 component subunit beta: bkdA2 (SKP52_08355); 2-oxoisovalerate dehydrogenase E1 component: SKP52_21445.
* Links 2-Methyl-1-hydroxypropyl-ThPP + Enzyme N6-(lipoyl)lysine and Thiamin diphosphate + [Dihydrolipoyllysine-residue (2-methylpropanoyl)transferase] S-(2-methylpropanoyl)dihydrolipoyllysine. 2-Methyl-1-hydroxypropyl-ThPP + Enzyme N6-(lipoyl)lysine <=> [Dihydrolipoyllysine-residue (2-methylpropanoyl)transferase] S-(2-methylpropanoyl)dihydrolipoyllysine + Thiamin diphosphate (R07600, EC 1.2.4.4). Catalysed by 2-oxoisovalerate dehydrogenase E1 component subunit alpha: bkdA1; 2-oxoisovalerate dehydrogenase E1 component subunit beta: bkdA2; 2-oxoisovalerate dehydrogenase E1 component: SKP52_21445.
* Links Thiamin diphosphate + 4-Methyl-2-oxopentanoate and 3-Methyl-1-hydroxybutyl-ThPP. 4-Methyl-2-oxopentanoate + Thiamin diphosphate <=> 3-Methyl-1-hydroxybutyl-ThPP + CO2 (R07601, EC 1.2.4.4). Catalysed by 2-oxoisovalerate dehydrogenase E1 component subunit alpha: bkdA1; 2-oxoisovalerate dehydrogenase E1 component subunit beta: bkdA2; 2-oxoisovalerate dehydrogenase E1 component: SKP52_21445.
* Links 3-Methyl-1-hydroxybutyl-ThPP + Enzyme N6-(lipoyl)lysine and Thiamin diphosphate + [Dihydrolipoyllysine-residue (2-methylpropanoyl)transferase] S-(3-methylbutanoyl)dihydrolipoyllysine. 3-Methyl-1-hydroxybutyl-ThPP + Enzyme N6-(lipoyl)lysine <=> [Dihydrolipoyllysine-residue (2-methylpropanoyl)transferase] S-(3-methylbutanoyl)dihydrolipoyllysine + Thiamin diphosphate (R07602, EC 1.2.4.4). Catalysed by 2-oxoisovalerate dehydrogenase E1 component subunit alpha: bkdA1; 2-oxoisovalerate dehydrogenase E1 component subunit beta: bkdA2; 2-oxoisovalerate dehydrogenase E1 component: SKP52_21445.
* Links Thiamin diphosphate + (S)-3-Methyl-2-oxopentanoic acid and 2-Methyl-1-hydroxybutyl-ThPP. (S)-3-Methyl-2-oxopentanoic acid + Thiamin diphosphate <=> 2-Methyl-1-hydroxybutyl-ThPP + CO2 (R07603, EC 1.2.4.4). Catalysed by 2-oxoisovalerate dehydrogenase E1 component subunit alpha: bkdA1; 2-oxoisovalerate dehydrogenase E1 component subunit beta: bkdA2; 2-oxoisovalerate dehydrogenase E1 component: SKP52_21445.
* Links 2-Methyl-1-hydroxybutyl-ThPP + Enzyme N6-(lipoyl)lysine and Thiamin diphosphate + [Dihydrolipoyllysine-residue (2-methylpropanoyl)transferase] S-(2-methylbutanoyl)dihydrolipoyllysine. 2-Methyl-1-hydroxybutyl-ThPP + Enzyme N6-(lipoyl)lysine <=> [Dihydrolipoyllysine-residue (2-methylpropanoyl)transferase] S-(2-methylbutanoyl)dihydrolipoyllysine + Thiamin diphosphate (R07604, EC 1.2.4.4). Catalysed by 2-oxoisovalerate dehydrogenase E1 component subunit alpha: bkdA1; 2-oxoisovalerate dehydrogenase E1 component subunit beta: bkdA2; 2-oxoisovalerate dehydrogenase E1 component: SKP52_21445.
* [Dihydrolipoyllysine-residue succinyltransferase] S-glutaryldihydrolipoyllysine => Enzyme N6-(dihydrolipoyl)lysine + Glutaryl-CoA. Glutaryl-CoA + Enzyme N6-(dihydrolipoyl)lysine <=> CoA + [Dihydrolipoyllysine-residue succinyltransferase] S-glutaryldihydrolipoyllysine (R02571, EC 2.3.1.61). Catalysed by 2-oxoglutarate dehydrogenase E2 component (dihydrolipoamide succinyltransferase): sucB (SKP52_03350).
* [Dihydrolipoyllysine-residue succinyltransferase] S-succinyldihydrolipoyllysine => Succinyl-CoA + Enzyme N6-(dihydrolipoyl)lysine. Succinyl-CoA + Enzyme N6-(dihydrolipoyl)lysine <=> CoA + [Dihydrolipoyllysine-residue succinyltransferase] S-succinyldihydrolipoyllysine (R02570, EC 2.3.1.61). Catalysed by 2-oxoglutarate dehydrogenase E2 component (dihydrolipoamide succinyltransferase): sucB.

[Modules complete in this genome]
* Glycine cleavage system (M00621)
* Pyruvate oxidation, pyruvate => acetyl-CoA (M00307)
* Lipoic acid biosynthesis, plants and bacteria, octanoyl-ACP => dihydrolipoyl-E2/H (M00881)
